Anthocyanin biosynthesis in Companilactobacillus nantensis
Subsystem of Lactobacillus nantensis DSM 16982 (Tjmoutinho/Lactobacillus), a genome-scale metabolic model of Companilactobacillus nantensis. It holds 6 reactions and 1 gene.
The model file names no subsystems; reactions are grouped by the subsystem or pathway that their identifiers have in BiGG, VMH, KEGG or MetaCyc, so a group may be only a fragment of its pathway.

1. hydroxycinnamoyl-CoA:anthocyanidin 3,5-diglucoside 5-O-glucoside-6'''-O-hydroxycinnamoyltransferase, EC 2.3.1.153
   4-Coumaroyl-CoA + Pelargonin <=> CoA + Pelargonidin 3-O-beta-D-glucoside 5-O-(6-coumaroyl-beta-D-glucoside)  (cytosol)
   Genes: 1423774_._3_._peg_._1125

2. hydroxycinnamoyl-CoA:anthocyanidin 3,5-diglucoside 5-O-glucoside-6'''-O-hydroxycinnamoyltransferase, EC 2.3.1.153
   Caffeoyl-CoA + Cyanin <=> CoA + Cyanidin 3-glucoside 5-caffeoylglucoside  (cytosol)
   Genes: 1423774_._3_._peg_._1125

3. hydroxycinnamoyl-CoA:anthocyanidin 3,5-diglucoside 5-O-glucoside-6'''-O-hydroxycinnamoyltransferase, EC 2.3.1.153
   Caffeoyl-CoA + Delphin <=> CoA + Delphinidin 3-glucoside 5-caffoyl-glucoside  (cytosol)
   Genes: 1423774_._3_._peg_._1125

4. hydroxycinnamoyl-CoA:anthocyanidin 3,5-diglucoside 5-O-glucoside-6'''-O-hydroxycinnamoyltransferase, EC 2.3.1.153
   4-Coumaroyl-CoA + Delphin <=> CoA + Delphinidin 3-O-beta-D-glucoside 5-O-(6-coumaroyl-beta-D-glucoside)  (cytosol)
   Genes: 1423774_._3_._peg_._1125

5. hydroxycinnamoyl-CoA:anthocyanidin 3,5-diglucoside 5-O-glucoside-6'''-O-hydroxycinnamoyltransferase, EC 2.3.1.153
   Caffeoyl-CoA + Pelargonin <=> CoA + Pelargonidin 3-glucoside 5-caffeoylglucoside  (cytosol)
   Genes: 1423774_._3_._peg_._1125

6. hydroxycinnamoyl-CoA:anthocyanidin 3,5-diglucoside 5-O-glucoside-6'''-O-hydroxycinnamoyltransferase, EC 2.3.1.153
   4-Coumaroyl-CoA + Cyanin <=> CoA + Cyanidin 3-O-beta-D-glucoside 5-O-(6-coumaroyl-beta-D-glucoside)  (cytosol)
   Genes: 1423774_._3_._peg_._1125